Organism: Paraplanobispora siamensis. Proteins placed by automatic annotation (unreviewed entries).

Member: diacylglycerol O-acyltransferase (EC 2.3.1.20). Genes: Psi01_33720 (A0A8J3SGX5), Psi01_64120 (A0A8J3SK65), Psi01_54390 (A0A8J3SM16), Psi01_76310 (A0A8J3SM76), tgs1 (Psi01_57760, A0A8J3WPR2), Psi01_69310 (A0A8J3WQY2)
  an acyl-CoA + a 1,2-diacyl-sn-glycerol = a triacyl-sn-glycerol + CoA [RHEA:10868]

Pathway: triacylglycerol biosynthesis (glycerolipid metabolism) in Paraplanobispora siamensis.
